One subsystem of EMBL GEMs Ornithobacterium rhinotracheale DSM 15997, a genome-scale metabolic model of Ornithobacterium rhinotracheale DSM 15997: 19 reactions and 15 genes.
The model file names no subsystems; reactions are grouped by the subsystem or pathway that their identifiers have in BiGG, VMH, KEGG or MetaCyc, so a group may be only a fragment of its pathway.

1. Adenylosuccinate synthase, EC 6.3.4.4
   L-Aspartate + GTP + IMP => N6-(1,2-Dicarboxyethyl)-AMP + GDP + 2 H+ + Phosphate  (cytosol)
   Genes: ORNRH_RS08915 [WP_014791523_1]

2. Adenylsuccinate lyase, EC 4.3.2.2
   N6-(1,2-Dicarboxyethyl)-AMP <=> AMP + Fumarate  (cytosol)
   Genes: purB [WP_014791524_1]

3. Adenylosuccinate lyase, EC 4.3.2.2
   (S)-2-[5-Amino-1-(5-phospho-D-ribosyl)imidazole-4-carboxamido]succinate <=> 5-Amino-1-(5-Phospho-D-ribosyl)imidazole-4-carboxamide + Fumarate  (cytosol)
   Genes: purB [WP_014791524_1]

4. Phosphoribosylaminoimidazolecarboxamide formyltransferase, EC 2.1.2.3
   10-Formyltetrahydrofolate + 5-Amino-1-(5-Phospho-D-ribosyl)imidazole-4-carboxamide <=> 5-Formamido-1-(5-phospho-D-ribosyl)imidazole-4-carboxamide + 5,6,7,8-Tetrahydrofolate  (cytosol)
   Genes: purH [WP_014790488_1]

5. IMP cyclohydrolase, EC 3.5.4.10
   H2O + IMP <=> 5-Formamido-1-(5-phospho-D-ribosyl)imidazole-4-carboxamide  (cytosol)
   Genes: purH [WP_014790488_1]

6. Phosphoribosylglycinamide formyltransferase, EC 2.1.2.2
   10-Formyltetrahydrofolate + N1-(5-Phospho-D-ribosyl)glycinamide <=> N2-Formyl-N1-(5-phospho-D-ribosyl)glycinamide + H+ + 5,6,7,8-Tetrahydrofolate  (cytosol)
   Genes: purN [WP_014791421_1]

7. Phosphoribosylformylglycinamidine synthase, EC 6.3.5.3
   ATP + N2-Formyl-N1-(5-phospho-D-ribosyl)glycinamide + L-Glutamine + H2O => ADP + 2-(Formamido)-N1-(5-phospho-D-ribosyl)acetamidine + L-Glutamate + H+ + Phosphate  (cytosol)
   Genes: ORNRH_RS07800 [WP_014791325_1]

8. Phosphoribosylaminoimidazole synthase, EC 6.3.3.1
   ATP + 2-(Formamido)-N1-(5-phospho-D-ribosyl)acetamidine => ADP + 5-amino-1-(5-phospho-D-ribosyl)imidazole + 2 H+ + Phosphate  (cytosol)
   Genes: purM [WP_014790705_1]

9. Fumarate dependent DHORD, EC 1.3.98.1
   (S)-Dihydroorotate + Fumarate => Orotate + Succinate  (cytosol)
   Genes: ORNRH_RS03325 [WP_014790495_1]

10. Orotate phosphoribosyltransferase, EC 2.4.2.10
   Orotidine 5'-phosphate + Diphosphate <=> Orotate + 5-Phospho-alpha-D-ribose 1-diphosphate  (cytosol)
   Genes: pyrF [WP_014790494_1]

11. Glutamine phosphoribosyldiphosphate amidotransferase, EC 2.4.2.14
   L-Glutamine + H2O + 5-Phospho-alpha-D-ribose 1-diphosphate => L-Glutamate + Diphosphate + 5-Phospho-beta-D-ribosylamine  (cytosol)
   Genes: ORNRH_RS04395 [WP_014790703_1]

12. Phosphoribosylglycinamide synthase, EC 6.3.4.13
   ATP + Glycine + 5-Phospho-beta-D-ribosylamine <=> ADP + N1-(5-Phospho-D-ribosyl)glycinamide + H+ + Phosphate  (cytosol)
   Genes: purD [WP_014790489_1]

13. CTP synthase (glutamine), EC 6.3.4.2
   ATP + L-Glutamine + H2O + UTP => ADP + CTP + L-Glutamate + 2 H+ + Phosphate  (cytosol)
   Genes: ORNRH_RS00130 [WP_014789888_1]

14. Dihydoorotic acid dehydrogenase  irreversible, EC 1.3.99.11
   (S)-Dihydroorotate + O2 => Hydrogen peroxide + Orotate  (cytosol)
   Genes: ORNRH_RS03325 [WP_014790495_1]

15. IMP dehydrogenase, EC 1.1.1.205
   H2O + IMP + Nicotinamide adenine dinucleotide => H+ + Nicotinamide adenine dinucleotide - reduced + Xanthosine 5'-phosphate  (cytosol)
   Genes: guaB [WP_014791183_1]

16. GMP synthase, EC 6.3.5.2
   ATP + L-Glutamine + H2O + Xanthosine 5'-phosphate => AMP + L-Glutamate + GMP + 2 H+ + Diphosphate  (cytosol)
   Genes: guaA [WP_014791070_1]

17. Guanylate kinase  GMPdATP, EC 2.7.4.8
   DATP + GMP <=> DADP + GDP  (cytosol)
   Genes: gmk [WP_014791441_1]

18. Orotidine-5'-phosphate decarboxylase, EC 4.1.1.23
   H+ + Orotidine 5'-phosphate => CO2 + UMP  (cytosol)
   Genes: pyrF [WP_014790494_1]

19. Phosphoribosylaminoimidazolesuccinocarboxamide synthase, EC 6.3.2.6
   5-amino-1-(5-phospho-D-ribosyl)imidazole-4-carboxylate + L-Aspartate + ATP => (S)-2-[5-Amino-1-(5-phospho-D-ribosyl)imidazole-4-carboxamido]succinate + ADP + H+ + Phosphate  (cytosol)
   Genes: purC [WP_014790704_1]

Subsystem: Purine and Pyrimidine Biosynthesis